Urea cycle in Natrialba hulunbeirensis JCM 10989

Class: Nitrogen metabolism. Proteins placed by automatic annotation (unreviewed entries).

Sub-pathway: L-ornithine and urea from L-arginine
Step 1 of 1: arginase (EC 3.5.3.1). Genes: C483_05803 (M0A4G9)
  L-arginine + H2O = urea + L-ornithine [RHEA:20569]
